Nucleotide interconversion in Metakosakonia massiliensis JC163
Subsystem of AGORA2 Metakosakonia massiliensis JC163, a genome-scale metabolic model of Metakosakonia massiliensis JC163, version 2.01. It holds 67 reactions and 45 genes.
Reactions are grouped by the subsystem they have in other AGORA2 strains.

reaction | equation | compartment | EC | gene rule | PMID
23PDE2: 2,3-Cyclic UMP 3-nucleotidohydrolase | 2,3-cyclic UMP(1-) + H2O -> 3-UMP(2-) + H+ | cytoplasm | 3.1.4.16 | Metakosakonia_massiliensis_JC163.RAST.CDS.3176 | -
23PDE4: 2,3-Cyclic CMP 3-nucleotidohydrolase | 2,3-Cyclic CMP + H2O -> 3-cmp + H+ | cytoplasm | 3.1.4.16 | Metakosakonia_massiliensis_JC163.RAST.CDS.3176 | -
23PDE7: 2,3-Cyclic AMP 3-nucleotidohydrolase | 2,3-Cyclic AMP + H2O -> 3-AMP(2-) + H+ | cytoplasm | 3.1.4.16 | Metakosakonia_massiliensis_JC163.RAST.CDS.3176 | -
23PDE9: 2,3-Cyclic GMP 3-nucleotidohydrolase | 2,3-Cyclic GMP + H2O -> 3-GMP + H+ | cytoplasm | 3.1.4.16 | Metakosakonia_massiliensis_JC163.RAST.CDS.3176 | -
ADK1: Adenylate Kinase | AMP + ATP <-> 2 ADP | cytoplasm | 2.7.4.3 | Metakosakonia_massiliensis_JC163.RAST.CDS.4486 | -
ADK2: adenylate kinase (Inorganic triphosphate) | AMP + triphosphate(5-) <-> ADP + Diphosphate | cytoplasm | 2.7.4.3 | Metakosakonia_massiliensis_JC163.RAST.CDS.4486 | -
ADNCYC: Adenylate Cyclase | ATP -> 3,5-cyclic AMP(1-) + Diphosphate | cytoplasm | 4.6.1.1 | Metakosakonia_massiliensis_JC163.RAST.CDS.2407 or Metakosakonia_massiliensis_JC163.RAST.CDS.2406 or Metakosakonia_massiliensis_JC163.RAST.CDS.4760 or Metakosakonia_massiliensis_JC163.RAST.CDS.2407 or Metakosakonia_massiliensis_JC163.RAST.CDS.2406 or Metakosakonia_massiliensis_JC163.RAST.CDS.4760 | -
ADPRDP: ADPribose Diphosphatase | ADPribose + H2O -> AMP + 2 H+ + alpha-D-Ribose 5-phosphate | cytoplasm | 3.6.1.13 | Metakosakonia_massiliensis_JC163.RAST.CDS.2419 | -
AMPN: AMP nucleosidase | AMP + H2O -> Adenine + alpha-D-Ribose 5-phosphate | cytoplasm | 3.2.2.4 | Metakosakonia_massiliensis_JC163.RAST.CDS.572 | -
PUNP1: Purine-Nucleoside Phosphorylase (Adenosine) | Adenosine + phosphate <-> Adenine + alpha-D-Ribose 1-phosphate | cytoplasm | 2.4.2.1 | Metakosakonia_massiliensis_JC163.RAST.CDS.3383 or Metakosakonia_massiliensis_JC163.RAST.CDS.1513 | -
PUNP7: Purine-Nucleoside Phosphorylase (Xanthosine) | phosphate + xanthosine <-> alpha-D-Ribose 1-phosphate + Xanthine | cytoplasm | 2.4.2.-, 2.4.2.1 | Metakosakonia_massiliensis_JC163.RAST.CDS.3383 or Metakosakonia_massiliensis_JC163.RAST.CDS.1513 | -
AP4AH: Ap4A hydrolase | P(1),P(4)-bis(5-adenosyl) tetraphosphate(4-) + H2O -> 2 ADP + 2 H+ | cytoplasm | 3.6.1.41 | Metakosakonia_massiliensis_JC163.RAST.CDS.3470 | -
BPNT: 3, 5-Bisphosphate Nucleotidase | H2O + adenosine 3,5-bismonophosphate(4-) -> AMP + phosphate | cytoplasm | 3.1.3.7, 3.1.3.97 | Metakosakonia_massiliensis_JC163.RAST.CDS.3177 | -
CYTDK1: ATPcytidine 5-Phosphotransferase | ATP + Cytidine -> ADP + CMP + H+ | cytoplasm | 2.7.1.213, 2.7.1.48 | Metakosakonia_massiliensis_JC163.RAST.CDS.453 | -
CYTDK2: cytidine kinase (GTP) | Cytidine + GTP -> CMP + GDP + H+ | cytoplasm | 2.7.1.213, 2.7.1.48 | Metakosakonia_massiliensis_JC163.RAST.CDS.453 | -
CYTK1: Cytidylate Kinase (CMP) | ATP + CMP <-> ADP + CDP | cytoplasm | 2.7.4.14, 2.7.4.25 | Metakosakonia_massiliensis_JC163.RAST.CDS.1780 | -
NDPK3: Nucleoside-Diphosphate Kinase (ATP:CDP) | ATP + CDP <-> ADP + CTP | cytoplasm | 2.7.4.6 | Metakosakonia_massiliensis_JC163.RAST.CDS.86 | -
DCTPD2: dCTP deaminase | CTP + H2O + H+ -> Ammonium + UTP | cytoplasm | 3.5.4.13 | Metakosakonia_massiliensis_JC163.RAST.CDS.454 | -
CTPS1: CTP Synthase (NH3) | ATP + Ammonium + UTP -> ADP + CTP + 2 H+ + phosphate | cytoplasm | 6.3.4.2 | Metakosakonia_massiliensis_JC163.RAST.CDS.2675 or Metakosakonia_massiliensis_JC163.RAST.CDS.3944 or Metakosakonia_massiliensis_JC163.RAST.CDS.1512 | -
RNTR3: ribonucleoside-triphosphate reductase (CTP) | CTP + Reduced thioredoxin -> dCTP + H2O + Oxidized thioredoxin | cytoplasm | 1.17.4.2 | Metakosakonia_massiliensis_JC163.RAST.CDS.3212 | -
DCTPD: dCTP deaminase | dCTP + H2O + H+ -> dUTP + Ammonium | cytoplasm | 3.5.4.13 | Metakosakonia_massiliensis_JC163.RAST.CDS.454 | -
NDPK6: Nucleoside-Diphosphate Kinase (ATP:dUDP) | ATP + dUDP <-> ADP + dUTP | cytoplasm | 2.7.4.6 | Metakosakonia_massiliensis_JC163.RAST.CDS.86 | -
NDPK7: Nucleoside-Diphosphate Kinase (ATP:dCDP) | ATP + dCDP <-> ADP + dCTP | cytoplasm | 2.7.4.6 | Metakosakonia_massiliensis_JC163.RAST.CDS.86 | -
CYTDK4: UTPcytidine 5-phosphotransferase | Cytidine + UTP -> CMP + H+ + UDP | cytoplasm | 2.7.1.48 | Metakosakonia_massiliensis_JC163.RAST.CDS.453 | -
NDPK2: Nucleoside-Diphosphate Kinase (ATP:UDP) | ATP + UDP <-> ADP + UTP | cytoplasm | 2.7.4.6 | Metakosakonia_massiliensis_JC163.RAST.CDS.86 | -
RNTR4: ribonucleoside-triphosphate reductase (UTP) | Reduced thioredoxin + UTP -> dUTP + H2O + Oxidized thioredoxin | cytoplasm | 1.17.4.2 | Metakosakonia_massiliensis_JC163.RAST.CDS.3212 | -
RNDR3: Ribonucleoside-Diphosphate Reductase (CDP) | CDP + Reduced thioredoxin -> dCDP + H2O + Oxidized thioredoxin | cytoplasm | 1.17.4.1 | Metakosakonia_massiliensis_JC163.RAST.CDS.332 or (Metakosakonia_massiliensis_JC163.RAST.CDS.2783 and Metakosakonia_massiliensis_JC163.RAST.CDS.2785 and Metakosakonia_massiliensis_JC163.RAST.CDS.2784) or Metakosakonia_massiliensis_JC163.RAST.CDS.333 | -
CYTK2: Cytidylate Kinase (dCMP) | ATP + dCMP <-> ADP + dCDP | cytoplasm | 2.7.4.13, 2.7.4.14, 2.7.4.25 | Metakosakonia_massiliensis_JC163.RAST.CDS.1780 | -
DGK1: Deoxyguanylate Kinase (dGMP:ATP) | ATP + dGMP <-> ADP + dGDP | cytoplasm | 2.7.4.12, 2.7.4.13, 2.7.4.8 | Metakosakonia_massiliensis_JC163.RAST.CDS.3696 | -
NDPK5: Nucleoside-Diphosphate Kinase (ATP:dGDP) | ATP + dGDP <-> ADP + dGTP | cytoplasm | 2.7.4.6 | Metakosakonia_massiliensis_JC163.RAST.CDS.86 | -
DURIK1: Deoxyuridine Kinase (ATP:Deoxyuridine) | ATP + Deoxyuridine -> ADP + dUMP + H+ | cytoplasm | 2.7.1.145, 2.7.1.21 | Metakosakonia_massiliensis_JC163.RAST.CDS.954 | -
TMDS: Thymidylate Synthase | dUMP + 5,10-Methylenetetrahydrofolate -> 7,8-Dihydrofolate + dTMP | cytoplasm | 2.1.1.45 | Metakosakonia_massiliensis_JC163.RAST.CDS.2637 | -
DTMPK: DTMP Kinase | ATP + dTMP -> ADP + dTDP | cytoplasm | 2.7.4.12, 2.7.4.13, 2.7.4.9 | Metakosakonia_massiliensis_JC163.RAST.CDS.1579 | -
NDPK4: Nucleoside-Diphosphate Kinase (ATP:dTDP) | ATP + dTDP <-> ADP + dTTP | cytoplasm | 2.7.4.6 | Metakosakonia_massiliensis_JC163.RAST.CDS.86 | -
DURIPP: Deoxyuridine Phosphorylase | Deoxyuridine + phosphate <-> 2-Deoxy-D-ribose 1-phosphate + uracil | cytoplasm | 2.4.2.1, 2.4.2.2, 2.4.2.3, 2.4.2.4 | Metakosakonia_massiliensis_JC163.RAST.CDS.3383 or Metakosakonia_massiliensis_JC163.RAST.CDS.1513 | -
GTPDPDP: guanosine-5-triphosphate,3-diphosphate diphosphatase | Guanosine 3-diphosphate 5-triphosphate + H2O -> H+ + phosphate + Guanosine 3,5-bis(diphosphate) | cytoplasm | 3.6.1.40 | Metakosakonia_massiliensis_JC163.RAST.CDS.4739 | -
PPGPPDP: guanosine-3,5-bis(diphosphate) 3-diphosphatase | H2O + Guanosine 3,5-bis(diphosphate) -> GDP + Diphosphate | cytoplasm | 3.1.7.2 | Metakosakonia_massiliensis_JC163.RAST.CDS.2673 or Metakosakonia_massiliensis_JC163.RAST.CDS.3698 | -
INSH: Inosine hydrolase | H2O + Inosine -> Hypoxanthine + D-ribose | cytoplasm | 3.2.2.8 | Metakosakonia_massiliensis_JC163.RAST.CDS.3440 | -
HXAND: hypoxanthine dehydrogenase | H2O + Hypoxanthine + NAD+ -> H+ + NADH + Xanthine | cytoplasm | 1.17.1.4 | Metakosakonia_massiliensis_JC163.RAST.CDS.899 | -
NDPK1: Nucleoside-Diphosphate Kinase (ATP:GDP) | ATP + GDP <-> ADP + GTP | cytoplasm | 2.7.4.6 | Metakosakonia_massiliensis_JC163.RAST.CDS.86 | -
NTD6: 5-Nucleotidase (dAMP) | dAMP(2-) + H2O -> 2-deoxyadenosine + phosphate | cytoplasm | 3.1.3.5, 3.1.3.89 | Metakosakonia_massiliensis_JC163.RAST.CDS.4493 or Metakosakonia_massiliensis_JC163.RAST.CDS.4492 | -
DADA: Deoxyadenosine Deaminase | 2-deoxyadenosine + H2O + H+ -> Deoxyinosine + Ammonium | cytoplasm | 3.5.4.4 | Metakosakonia_massiliensis_JC163.RAST.CDS.1349 | -
NTD7: 5-Nucleotidase (AMP) | AMP + H2O -> Adenosine + phosphate | cytoplasm | 3.1.3.5 | Metakosakonia_massiliensis_JC163.RAST.CDS.4493 or Metakosakonia_massiliensis_JC163.RAST.CDS.4492 | -
NTD8: 5-Nucleotidase (dGMP) | dGMP + H2O -> Deoxyguanosine + phosphate | cytoplasm | 3.1.3.5, 3.1.3.89 | Metakosakonia_massiliensis_JC163.RAST.CDS.4492 or Metakosakonia_massiliensis_JC163.RAST.CDS.4493 | -
RNDR1: Ribonucleoside-Diphosphate Reductase (ADP) | ADP + Reduced thioredoxin -> dADP + H2O + Oxidized thioredoxin | cytoplasm | 1.17.4.1 | Metakosakonia_massiliensis_JC163.RAST.CDS.332 or (Metakosakonia_massiliensis_JC163.RAST.CDS.2784 and Metakosakonia_massiliensis_JC163.RAST.CDS.2785 and Metakosakonia_massiliensis_JC163.RAST.CDS.2783) or Metakosakonia_massiliensis_JC163.RAST.CDS.333 | -
GK2: guanylate kinase (GMPdATP) | dATP + GMP <-> dADP + GDP | cytoplasm | 2.7.4.8 | Metakosakonia_massiliensis_JC163.RAST.CDS.3696 | -
NDPK8: Nucleoside-Diphosphate Kinase (ATP:dADP) | ATP + dADP <-> ADP + dATP | cytoplasm | 2.7.4.6 | Metakosakonia_massiliensis_JC163.RAST.CDS.86 | -
r0345: ATP:AMP Phosphotransferase Ec:2.7.4.11 | ATP + dAMP(2-) <-> ADP + dADP | cytoplasm | 2.7.4.11 | Metakosakonia_massiliensis_JC163.RAST.CDS.4486 | -
RNDR2: Ribonucleoside-Diphosphate Reductase (GDP) | GDP + Reduced thioredoxin -> dGDP + H2O + Oxidized thioredoxin | cytoplasm | 1.17.4.1 | Metakosakonia_massiliensis_JC163.RAST.CDS.332 or (Metakosakonia_massiliensis_JC163.RAST.CDS.2783 and Metakosakonia_massiliensis_JC163.RAST.CDS.2785 and Metakosakonia_massiliensis_JC163.RAST.CDS.2784) or Metakosakonia_massiliensis_JC163.RAST.CDS.333 | -
RNDR4: Ribonucleoside-Diphosphate Reductase (UDP) | Reduced thioredoxin + UDP -> dUDP + H2O + Oxidized thioredoxin | cytoplasm | 1.17.4.1 | Metakosakonia_massiliensis_JC163.RAST.CDS.332 or (Metakosakonia_massiliensis_JC163.RAST.CDS.2783 and Metakosakonia_massiliensis_JC163.RAST.CDS.2785 and Metakosakonia_massiliensis_JC163.RAST.CDS.2784) or Metakosakonia_massiliensis_JC163.RAST.CDS.333 | -
RNTR1: ribonucleoside-triphosphate reductase (ATP) | ATP + Reduced thioredoxin -> dATP + H2O + Oxidized thioredoxin | cytoplasm | 1.17.4.2 | Metakosakonia_massiliensis_JC163.RAST.CDS.3212 | -
RNTR2: ribonucleoside-triphosphate reductase (GTP) | GTP + Reduced thioredoxin -> dGTP + H2O + Oxidized thioredoxin | cytoplasm | 1.17.4.2 | Metakosakonia_massiliensis_JC163.RAST.CDS.3212 | -
SADT: Sulfate Adenylyltransferase | ATP + H+ + sulfate -> 5-adenylyl sulfate(2-) + Diphosphate | cytoplasm | 2.7.7.4 | Metakosakonia_massiliensis_JC163.RAST.CDS.2708 or Metakosakonia_massiliensis_JC163.RAST.CDS.2709 | -
ADSK: Adenylyl-Sulfate Kinase | 5-adenylyl sulfate(2-) + ATP -> ADP + H+ + Phosphoadenosine phosphosulfate | cytoplasm | 2.7.1.25 | Metakosakonia_massiliensis_JC163.RAST.CDS.2710 | -
TMDK1: Thymidine Kinase (ATP:Thymidine) | ATP + Thymidine -> ADP + dTMP + H+ | cytoplasm | 2.7.1.145, 2.7.1.21 | Metakosakonia_massiliensis_JC163.RAST.CDS.954 | -
ADSS: Adenylosuccinate Synthase | L-aspartate + GTP + IMP -> N6-(1,2-Dicarboxyethyl)-AMP + GDP + 2 H+ + phosphate | cytoplasm | 6.3.4.4 | Metakosakonia_massiliensis_JC163.RAST.CDS.3127 | -
CYTDK3: ITPcytidine 5-phosphotransferase | Cytidine + ITP(3-) -> CMP + H+ + IDP(3-) | cytoplasm | 2.7.4.14 | Metakosakonia_massiliensis_JC163.RAST.CDS.1780 | -
NDPK9: Nucleoside-Diphosphate Kinase (ATP:IDP) | ATP + IDP(3-) <-> ADP + ITP(3-) | cytoplasm | 2.7.4.6 | Metakosakonia_massiliensis_JC163.RAST.CDS.86 | -
GK1: Guanylate Kinase (GMP:ATP) | ATP + GMP <-> ADP + GDP | cytoplasm | 2.7.4.8 | Metakosakonia_massiliensis_JC163.RAST.CDS.3696 | -
GMPR: GMP Reductase | GMP + 2 H+ + NADPH -> IMP + NADP+ + Ammonium | cytoplasm | 1.7.1.7 | Metakosakonia_massiliensis_JC163.RAST.CDS.3536 | -
IMPD: IMP Dehydrogenase | H2O + IMP + NAD+ -> H+ + NADH + Xanthosine 5-phosphate | cytoplasm | 1.1.1.205 | Metakosakonia_massiliensis_JC163.RAST.CDS.100 | -
GMPS2: GMP Synthase | ATP + L-glutamine + H2O + Xanthosine 5-phosphate -> AMP + L-glutamate + GMP + 2 H+ + Diphosphate | cytoplasm | 6.3.5.2 | Metakosakonia_massiliensis_JC163.RAST.CDS.101 or Metakosakonia_massiliensis_JC163.RAST.CDS.3933 | -
NTD9: 5-Nucleotidase (GMP) | GMP + H2O -> Guanosine + phosphate | cytoplasm | 3.1.3.5 | Metakosakonia_massiliensis_JC163.RAST.CDS.4493 or Metakosakonia_massiliensis_JC163.RAST.CDS.4492 | -
GNNUC: Guanosine ribohydrolase | Guanosine + H2O -> Guanine + D-ribose | cytoplasm | 3.2.2.1 | Metakosakonia_massiliensis_JC163.RAST.CDS.3440 | -
GSNK: guanosine kinase | ATP + Guanosine -> ADP + GMP + H+ | cytoplasm | 2.7.1.73 | Metakosakonia_massiliensis_JC163.RAST.CDS.4488 | -
NTD10: 5-Nucleotidase (XMP) | H2O + Xanthosine 5-phosphate -> phosphate + xanthosine | cytoplasm | 3.1.3.5 | Metakosakonia_massiliensis_JC163.RAST.CDS.4492 or Metakosakonia_massiliensis_JC163.RAST.CDS.4493 | -
XTSNH: Xanthosine hydrolase | H2O + xanthosine -> D-ribose + Xanthine | cytoplasm | 3.2.2.8 | Metakosakonia_massiliensis_JC163.RAST.CDS.3440 | -